Organism: Azohydromonas caseinilytica. Proteins placed by automatic annotation (unreviewed entries).

Sub-pathway: protein N(6)-(lipoyl)lysine from octanoyl-[acyl-carrier-protein]
Step 1 of 2: lipoyl(octanoyl) transferase (EC 2.3.1.181). Genes: lipB (HHL10_28770, A0A848FL31)
  octanoyl-[ACP] + L-lysyl-[protein] = N(6)-octanoyl-L-lysyl-[protein] + holo-[ACP] + H(+) [RHEA:17665]
Step 2 of 2: lipoyl synthase (EC 2.8.1.8). Genes: lipA (HHL10_28775, A0A848FMJ3)
  [[Fe-S] cluster scaffold protein carrying a second [4Fe-4S](2+) cluster] + N(6)-octanoyl-L-lysyl-[protein] + 2 oxidized [2Fe-2S]-[ferredoxin] + 2 S-adenosyl-L-methionine + 4 H(+) = [[Fe-S] cluster scaffold protein] + N(6)-[(R)-dihydrolipoyl]-L-lysyl-[protein] + 4 Fe(3+) + 2 hydrogen sulfide + 2 5'-deoxyadenosine + 2 L-methionine + 2 reduced [2Fe-2S]-[ferredoxin] [RHEA:16585]

Pathway: protein lipoylation via endogenous pathway (protein modification) in Azohydromonas caseinilytica.
